A KEGG organism pathway
Organism: Clostridium manihotivorum (Prokaryotes > Bacteria > Clostridia > Clostridium)
Derived from the reference map by orthology, which does not show that the pathway is active here.

[Genes]
* C1I91_01970: hypothetical protein [K08311; EC 3.6.1.-]
* C1I91_24700: phosphopyruvate hydratase [K01689; EC 4.2.1.11]
* C1I91_17010: polyribonucleotide nucleotidyltransferase [K00962; EC 2.7.7.8]
* rnr (C1I91_24685): ribonuclease R [K12573; EC 3.1.13.1]
* C1I91_03190: ATP-dependent RNA helicase [K05592; EC 5.6.2.7]
* C1I91_03935: RNA helicase [K05592; EC 5.6.2.7]
* C1I91_16280: ATP-dependent helicase [K05592; EC 5.6.2.7]
* recQ (C1I91_08045): DNA helicase RecQ [K03654; EC 5.6.2.4]
* C1I91_18895: hypothetical protein [K03654; EC 5.6.2.4]
* recQ (C1I91_24980): DNA helicase RecQ [K03654; EC 5.6.2.4]
* C1I91_07055: transcription termination factor Rho [K03628]
* rny (C1I91_16965): ribonuclease Y [K18682; EC 3.1.-.-]
* C1I91_20135: ribonuclease J [K12574; EC 3.1.-.-]
* pfkA (C1I91_26785): 6-phosphofructokinase [K00850; EC 2.7.1.11]
* C1I91_08710: molecular chaperone DnaK [K04043]
* groL (C1I91_05465): chaperonin GroEL [K04077; EC 5.6.1.7]
* hfq (C1I91_15430): RNA chaperone Hfq [K03666]

This pathway is RNA degradation - Clostridium manihotivorum.
KEGG pathway cmah03018
Class: Genetic Information Processing > Folding, sorting and degradation

The correct processing, quality control and turnover of cellular RNA molecules are critical to many aspects in the expression of genetic information. In eukaryotes, two major pathways of mRNA decay exist and both pathways are initiated by poly(A) shortening of the mRNA. In the 5' to 3' pathway, this is followed by decapping which then permits the 5' to 3' exonucleolytic degradation of transcripts. In the 3' to 5' pathway, the exosome, a large multisubunit complex, plays a key role. The exosome exists in archaeal cells, too. In bacteria, endoribonuclease E, a key enzyme involved in RNA decay and processing, organizes a protein complex called degradosome. RNase E or R interacts with the phosphate-dependent exoribonuclease polynucleotide phosphorylase, DEAD-box helicases, and additional factors in the RNA-degrading complex.
